Dimethylallyl diphosphate biosynthesis in Haloferax mucosum ATCC BAA-1512

Class: Isoprenoid biosynthesis. Proteins placed by automatic annotation (unreviewed entries).

Other members. Genes: C440_05470 (M0IJT2)
